Glycolysis in Paenilisteria riparia FSL S10-1204

Class: Carbohydrate degradation. Proteins placed by automatic annotation (unreviewed entries).

Sub-pathway: D-glyceraldehyde 3-phosphate and glycerone phosphate from D-glucose
Step 2 of 4: glucose-6-phosphate isomerase (EC 5.3.1.9). Genes: pgi (PRIP_16207, W7CZW4)
  alpha-D-glucose 6-phosphate = beta-D-fructose 6-phosphate [RHEA:11816]
Step 3 of 4: 6-phosphofructokinase (EC 2.7.1.11). Genes: pfkA (PRIP_11009, W7DFJ3)
  beta-D-fructose 6-phosphate + ATP = beta-D-fructose 1,6-bisphosphate + ADP + H(+) [RHEA:16109]

Sub-pathway: D-glyceraldehyde 3-phosphate from glycerone phosphate
Step 1 of 1: triose-phosphate isomerase (EC 5.3.1.1). Genes: tpiA (PRIP_08250, W7D7R5)
  D-glyceraldehyde 3-phosphate = dihydroxyacetone phosphate [RHEA:18585]

Sub-pathway: pyruvate from D-glyceraldehyde 3-phosphate
Step 2 of 5: phosphoglycerate kinase (EC 2.7.2.3). Genes: pgk (PRIP_08255, W7DID7)
  (2R)-3-phosphoglycerate + ATP = (2R)-3-phospho-glyceroyl phosphate + ADP [RHEA:14801]
Step 3 of 5: phosphoglycerate mutase (2,3-diphosphoglycerate-dependent) (EC 5.4.2.11); phosphoglycerate mutase (2,3-diphosphoglycerate-independent) (EC 5.4.2.12). Genes: gpmA (PRIP_00229, W7D414), gpmI (PRIP_08245, W7DC68)
  (2R)-2-phosphoglycerate = (2R)-3-phosphoglycerate [RHEA:15901]
Step 4 of 5: phosphopyruvate hydratase (EC 4.2.1.11). Genes: eno (PRIP_08240, W7D7P4)
  (2R)-2-phosphoglycerate = phosphoenolpyruvate + H2O [RHEA:10164]
Step 5 of 5: pyruvate kinase (EC 2.7.1.40). Genes: PRIP_11014 (W7CX26)
  pyruvate + ATP = phosphoenolpyruvate + ADP + H(+) [RHEA:18157]
